Organism: Prasinoderma coloniale
Source: MapMan bin assignment (PLAZA 5.0)

Genes assigned to this bin (3):
- PRCOL_00006314
- PRCOL_00000836
- PRCOL_00002305

MapMan bin: Chromatin organisation > post-translational histone modification > histone lysine methylation > JmjC group histone demethylase activities > histone demethylase (JMJD6)
Identifier: 12.3.3.8.3
Parent bin: Chromatin organisation > post-translational histone modification > histone lysine methylation > JmjC group histone demethylase activities
